Plasma lipoprotein assembly

Organism: Bos taurus
Source: Reactome R-BTA-8963898; GO: plasma lipoprotein particle assembly (GO:0034377)

Inferred computationally, by protein orthology, from the curated human pathway; names of forms and residue numbers follow that pathway's proteins.

References, PMID: 2193819

Parent pathway: Lipoprotein metabolism
Sub-pathways:
- HDL assembly
- Chylomicron assembly
- VLDL assembly

Genes (sub-pathways included) (14): ABCA1, APOA1, APOA2, APOA4, APOB, APOC2, APOC3, APOE, BMP1, MTTP, P4HB, PRKACA, SAR1B, ZDHHC8